Coenzyme A biosynthesis in Luteimonas salinisoli

Class: Cofactor biosynthesis. Proteins placed by automatic annotation (unreviewed entries).

Sub-pathway: CoA from (R)-pantothenate
Step 1 of 5: pantothenate kinase (EC 2.7.1.33). Genes: coaX (H0E84_03265, A0A853J9S0)
  (R)-pantothenate + ATP = (R)-4'-phosphopantothenate + ADP + H(+) [RHEA:16373]
Step 4 of 5: pantetheine-phosphate adenylyltransferase (EC 2.7.7.3). Genes: coaD (H0E84_17210, A0A853JFI3)
  (R)-4'-phosphopantetheine + ATP + H(+) = 3'-dephospho-CoA + diphosphate [RHEA:19801]
Step 5 of 5: dephospho-CoA kinase (EC 2.7.1.24). Genes: coaE (H0E84_18450, A0A853JG44)
  3'-dephospho-CoA + ATP = ADP + CoA + H(+) [RHEA:18245]
